A6K3N9
Organism: Rattus norvegicus (translated from human by orthology)
Evidence: text mining, prediction, high-throughput screens or automatic expansion of pathway diagrams; not curated as such by hand
Identifier: A6K3N9

Text-mined or predicted regulation:
Transcription factors without a cited paper, each regulates transcription of A6K3N9: A0A8I5ZMQ8 [ENCODE-proximal, PAZAR, DoRothEA confidence D]; Egr1, Esr1, Ets1, Foxa1, Foxp1, Gata2, Gata3, Mitf, Prdm14, Tfap2c, Zfp263 [PAZAR, DoRothEA confidence D]; Hnf4a [HOCOMOCO, JASPAR, PAZAR, DoRothEA confidence C]